MapMan bin: Vesicle trafficking > endocytic trafficking > ubiquitylated cargo adaptation > cargo deubiquitination > deubiquitinase recruiting protein (BRO1)
Species: Manihot esculenta
Database: MapMan bin assignment (MapMan store resource 540)
Identifier: 22.3.2.2.2
Parent bin: Vesicle trafficking > endocytic trafficking > ubiquitylated cargo adaptation > cargo deubiquitination

Genes assigned to this bin (2):
- LOC110617413 (vacuolar-sorting protein BRO1)
- LOC110631210 (vacuolar-sorting protein BRO1)
